Ubiquinone biosynthesis in Geoalkalibacter subterraneus Red1

Genome GCF_000827125.1 (Thermodesulfobacteriota); 5 of 9 orthologous groups present.

- UbiA, 4-hydroxybenzoate polyprenyltransferase (COG0382; EC 2.5.1.39): GSUB_RS00730 (WP_040198696.1, 291 aa)
  an all-trans-polyprenyl diphosphate + 4-hydroxybenzoate = a 4-hydroxy-3-(all-trans-polyprenyl)benzoate + diphosphate
- UbiD, 3-polyprenyl-4-hydroxybenzoate decarboxylase catalytic subunit (COG0043; EC 4.1.1.98): GSUB_RS00530 (WP_040198643.1, 613 aa), GSUB_RS00725 (WP_268747555.1, 453 aa)
  a 4-hydroxy-3-(all-trans-polyprenyl)benzoate + H(+) = a 2-(all-trans-polyprenyl)phenol + CO2
- UbiX, 3-polyprenyl-4-hydroxybenzoate decarboxylase partner subunit (COG0163; EC 2.5.1.129): GSUB_RS00735 (WP_040198697.1, 206 aa)
  dimethylallyl phosphate + FMNH2 = prenylated FMNH2 + phosphate
- AarF, Probable protein kinase of UbiI (COG0661): GSUB_RS12120 (WP_040201004.1, 563 aa)
- UbiG, 2-polyprenyl-6-hydroxyphenol methylase (COG2227; EC 2.1.1.222): GSUB_RS05195 (WP_040199555.1, 279 aa)
  a 3-(all-trans-polyprenyl)benzene-1,2-diol + S-adenosyl-L-methionine = a 2-methoxy-6-(all-trans-polyprenyl)phenol + S-adenosyl-L-homocysteine + H(+)
Not found in this genome: UbiC (COG3161), UbiH (COG0654), COQ7 (COG2941), COQ4 (COG5031)
